IMP biosynthesis via salvage pathway in Weissella halotolerans DSM 20190

Class: Purine metabolism. Proteins placed by automatic annotation (unreviewed entries).

Sub-pathway: IMP from hypoxanthine
Step 1 of 1: hypoxanthine phosphoribosyltransferase (EC 2.4.2.8). Genes: IV68_GL001333 (A0A0R2FSA6)
  GMP + diphosphate = guanine + 5-phospho-alpha-D-ribose 1-diphosphate [RHEA:25424]
  IMP + diphosphate = hypoxanthine + 5-phospho-alpha-D-ribose 1-diphosphate [RHEA:17973]
